Phosphatidylglycerol biosynthesis in Mus musculus

Class: Phospholipid metabolism. Proteins placed by automatic annotation (unreviewed entries).

Sub-pathway: phosphatidylglycerol from CDP-diacylglycerol
Step 1 of 2: CDP-diacylglycerol--glycerol-3-phosphate 1-phosphatidyltransferase (EC 2.7.8.5). Genes: Pgs1 (B9EKS7)
  a CDP-1,2-diacyl-sn-glycerol + sn-glycerol 3-phosphate = a 1,2-diacyl-sn-glycero-3-phospho-(1'-sn-glycero-3'-phosphate) + CMP + H(+) [RHEA:12593]
